Clusters of the STRING functional association network
Organism: Oryzias latipes

Triglyceride catabolism, and Parturition: LOC101160985, H2LU71_ORYLA, LOC101164089, LOC101156833, LOC101157499, LOC101169065, pkib, LOC101162795, LOC101164843, LOC101169963, ENSORLP00000045072
Cytosolic fatty-acid binding: LOC101160985, H2LU71_ORYLA, LOC101164089, LOC101157499, LOC101169065, LOC101164843
Mixed, incl. PV-1 protein (PLVAP), and Anoctamin: LOC101163031, LOC101171737, ano8, nr2f1, fabp7, plvap
Mixed, incl. Orange domain, and Xin repeat: TLE3, LOC101170330, LOC100049435, LOC100049439, HES2, skor1, LOC101163844, LOC100049436, LOC101170445, ENSORLP00000028023, hes3, RNF207, HES2-2, DLK1, grik5
Mixed, incl. c-SKI SMAD4-binding domain, and Orange domain: TLE3, HES2, skor1, LOC101163844, HES2-2
Mixed, incl. Xin repeat, and Cell-cell signaling involved in cardiac conduction: LOC101170330, LOC100049435, LOC100049436, hes3, RNF207, grik5
Mixed, incl. Homeo-prospero domain, and CD44 antigen-like: prox1b, LOC101172490, prox2, LOC101164791, lyve1, LOC101170794, LOC101169991, Stab2, sox18, ENSORLP00000042479, LOC105357129
Homeo-prospero domain, and CD44 antigen-like: prox2, LOC101164791, lyve1, LOC101170794, Stab2, LOC105357129
Mixed, incl. Extracellular link domain, and Arterial endothelial cell fate commitment: prox1b, LOC101172490, LOC101169991, sox18, ENSORLP00000042479
Mixed, incl. TMEM238 protein, and Neurogenesis: LOC101169959, LOC100049513, sgsm1, hinfp, TMEM74, hmx3, lrrc57, rfx1, NR5A1, LOC101167392, LOC101160830, ENSORLP00000038947, fam13a, ENSORLP00000044440
Mixed, incl. Soft palate development, and Regulation of transcription involved in G1/S transition of mitotic cell cycle: LOC101169959, LOC100049513, hinfp, lrrc57, LOC101167392, LOC101160830
Mixed, incl. Small G protein signalling modulator 1/2, PH domain, and Nuclear hormone receptor family 5: sgsm1, hmx3, rfx1, NR5A1, fam13a
Mixed, incl. CUT domain, and RasGEF N-terminal motif: LOC101174125, LOC101162149, prrg4, LOC101159368, RASGEF1B, SATB2, scrt1, cux2, LOC101155400, LOC101164666, ENSORLP00000040630, LOC101172307
RasGEF N-terminal motif, and CUT domain: LOC101159368, RASGEF1B, SATB2, cux2, LOC101172307
Mostly uncharacterized, incl. Fringe-like, and Ventral spinal cord interneuron differentiation: H2L2W9_ORYLA, LOC101165992, rbbp8nl, lfng, uncx, GFI1, TBX6, LOC101170791, dnm3, hes7, dusp4, PTCHD3, gfi1, rfng, TBX2, LOC101164270, b3gnt9, tcf15, foxp4, herc2, atraid, fndc4, snx17, LOC101171031, eef1aknmt, srpk1, tm9sf4, mib1, abhd3, LOC111949083, LOC101163361, ENSORLP00000042136, ENSORLP00000042330, dll1, cables1, LOC101172782, LOC101169335
Mixed, incl. Ventral spinal cord interneuron differentiation, and Transcriptional regulation of granulopoiesis: H2L2W9_ORYLA, LOC101165992, rbbp8nl, uncx, GFI1, dnm3, gfi1, TBX2, foxp4, atraid, fndc4, snx17, eef1aknmt, tm9sf4, mib1, abhd3, LOC101163361, ENSORLP00000042330, cables1
Mixed, incl. DNA endonuclease RBBP8-like, and SNX17/27/31: rbbp8nl, dnm3, atraid, fndc4, snx17, eef1aknmt, tm9sf4
Mixed, incl. Ndr family, and Transcriptional regulation of granulopoiesis: H2L2W9_ORYLA, LOC101165992, GFI1, gfi1, LOC101163361, ENSORLP00000042330
Mixed, incl. SMN complex, and Methylosome: WDR77, clns1a, tgs1, Gemin8, gemin7, LOC101160364, ddx20, gemin4, LOC100049345, helz2, prmt5, gemin2, ENSORLP00000028272, gemin6, LOC105354308, Tep1, ENSORLP00000034311, LOC101164986, gon4l, Gon4l, ENSORLP00000040907, LOC101157900, bcar3, LOC110016571, gemin5
Mixed, incl. Fringe-like, and CPH domain: lfng, TBX6, LOC101170791, hes7, dusp4, PTCHD3, rfng, LOC101164270, b3gnt9, tcf15, herc2, LOC101171031, srpk1, LOC111949083, ENSORLP00000042136, dll1, LOC101172782, LOC101169335
Mixed, incl. Fringe, and Paraxial mesodermal cell differentiation: lfng, TBX6, hes7, dusp4, rfng, LOC101164270, b3gnt9, dll1, LOC101172782, LOC101169335
Mixed, incl. Paraxial mesodermal cell differentiation, and Transcription factor HES-7, basic helix-loop-helix-orange domain: lfng, TBX6, hes7, LOC101164270, LOC101169335
Mixed, incl. CPH domain, and Peptidase M41: LOC101170791, PTCHD3, tcf15, herc2, LOC101171031
Mostly uncharacterized, incl. Testis development-related protein, and This family contains many hypothetical proteins.: LOC101165640, mab21l2, rarb, kiaa0895, smoc1, LOC101156209, tdrp, dmbx1, CCDC148, fbxo38, LOC101174904, LOC105356200, LOC101170928, sall2
Mixed, incl. Retinoic acid receptor, DNA-binding domain, and Mab-21-like, nucleotidyltransferase domain: mab21l2, rarb, smoc1, dmbx1, LOC105356200, sall2
SMN complex, and Methylosome: WDR77, clns1a, tgs1, Gemin8, gemin7, ddx20, gemin4, LOC100049345, helz2, prmt5, gemin2, gemin6, Tep1, LOC101164986, Gon4l, ENSORLP00000040907, gemin5
Mixed, incl. Testis development-related protein, and Coiled-coil domain-containing protein CCDC148/CCDC112: LOC101165640, LOC101156209, tdrp, CCDC148, fbxo38, LOC101174904
Mixed, incl. CREB phosphorylation, and CREB3 factors activate genes: LOC101160576, LOC101158674, crebrf, LOC101165012, LOC101164317, LOC101171479, kcnh8, LOC101170347, pcdh7, fkbp14, oga, LOC101166594, zic4, LOC101157467, sik3, CRTC2, LOC100533500, egr1, creb3l1, LOC101164105, LOC105356229, pi15, LOC101170797, sik2, ENSORLP00000031669, LOC101162182, map1a, creb3l2, LOC101175275, mbtps2, LOC101166367, ENSORLP00000041430, ENSORLP00000041445, enpep, adamts16, LOC101157884, LOC101174084
Mixed, incl. CREB phosphorylation, and CREB3 factors activate genes: LOC101158674, crebrf, LOC101165012, LOC101164317, LOC101171479, pcdh7, oga, LOC101166594, sik3, CRTC2, LOC100533500, creb3l1, LOC101164105, LOC105356229, pi15, sik2, ENSORLP00000031669, map1a, creb3l2, mbtps2, LOC101166367, ENSORLP00000041430, ENSORLP00000041445, enpep, adamts16, LOC101157884, LOC101174084
Mixed, incl. CREB phosphorylation, and CREB3 factors activate genes: LOC101158674, crebrf, LOC101165012, LOC101164317, LOC101171479, oga, LOC101166594, sik3, CRTC2, LOC100533500, creb3l1, LOC101164105, LOC105356229, sik2, ENSORLP00000031669, map1a, mbtps2, LOC101166367, ENSORLP00000041430, ENSORLP00000041445, LOC101157884, LOC101174084
cAMP response element binding (CREB) protein, and CREB3 factors activate genes: LOC101158674, crebrf, LOC101165012, LOC101164317, LOC101171479, LOC101166594, creb3l1, LOC101164105, LOC105356229, ENSORLP00000031669, mbtps2, ENSORLP00000041430, LOC101157884, LOC101174084
cAMP response element binding (CREB) protein: LOC101158674, LOC101166594, LOC101164105, ENSORLP00000031669, LOC101174084
SMN complex, and Telomerase activity: tgs1, Gemin8, gemin7, ddx20, gemin4, LOC100049345, helz2, gemin2, gemin6, Tep1, ENSORLP00000040907, gemin5
CREB3 factors activate genes: crebrf, LOC101164317, LOC101171479, creb3l1, mbtps2
Transducer of regulated CREB activity middle domain, and beta-N-acetylglucosaminidase activity: oga, CRTC2, LOC100533500, map1a, LOC101166367
SMN complex: Gemin8, gemin7, ddx20, gemin4, gemin5
Mixed, incl. Protocadherin, and Allergen V5/Tpx-1-related, conserved site: pcdh7, pi15, creb3l2, enpep, adamts16
Mixed, incl. Early growth response, N-terminal, and Salt-Inducible kinase, catalytic domain: LOC101160576, LOC101170347, LOC101157467, egr1, LOC101162182, LOC101175275
Mixed, incl. RFX-like DNA-binding protein, and Histone-like transcription factor (CBF/NF-Y) and archaeal histone: btaf1, rfx5, lancl1, ankra2, rfxap, nfya, LOC101158198, rfx3, c17h7orf25, LOC101164660, tm7sf3, LOC101166798, nfyc, LOC101158988, dr1, usf2, usf1, sp5, phlda2, LOC101161970, dpcd, e2f8, gmnc, RFX7, rfx2, foxj1, drap1, LOC105356300, LOC101165351, rfxank, LOC105356975, nfyb, ciita
Mixed, incl. Histone-like transcription factor (CBF/NF-Y) and archaeal histone, and RFX-like DNA-binding protein: btaf1, rfx5, ankra2, rfxap, nfya, LOC101158198, LOC101164660, tm7sf3, LOC101166798, nfyc, dr1, usf2, usf1, sp5, LOC101161970, RFX7, drap1, LOC105356300, rfxank, LOC105356975, nfyb, ciita
